Pentose phosphate pathway in Didymodactylos carnosus

Class: Carbohydrate degradation. Proteins placed by automatic annotation (unreviewed entries).

Sub-pathway: D-ribose 5-phosphate from D-ribulose 5-phosphate (non-oxidative stage)
Step 1 of 1: ribose-5-phosphate isomerase (EC 5.3.1.6). Genes: GPM918_LOCUS13534 (A0A814GI16)
  aldehydo-D-ribose 5-phosphate = D-ribulose 5-phosphate [RHEA:14657]

Sub-pathway: D-glyceraldehyde 3-phosphate and beta-D-fructose 6-phosphate from D-ribose 5-phosphate and D-xylulose 5-phosphate (non-oxidative stage)
Step 2 of 3: transaldolase (EC 2.2.1.2). Genes: GPM918_LOCUS10782 (A0A814CEW5), GPM918_LOCUS16791 (A0A814L9H6)
  D-sedoheptulose 7-phosphate + D-glyceraldehyde 3-phosphate = D-erythrose 4-phosphate + beta-D-fructose 6-phosphate [RHEA:17053]

Sub-pathway: D-ribulose 5-phosphate from D-glucose 6-phosphate (oxidative stage)
Step 1 of 3: glucose-6-phosphate dehydrogenase (NADP(+)) (EC 1.1.1.49); glucose-6-phosphate dehydrogenase [NAD(P)(+)] (EC 1.1.1.363). Genes: GPM918_LOCUS26177 (A0A815A325)
  D-glucose 6-phosphate + NADP(+) = 6-phospho-D-glucono-1,5-lactone + NADPH + H(+) [RHEA:15841]
Step 2 of 3: 6-phosphogluconolactonase (EC 3.1.1.31). Genes: GPM918_LOCUS18670 (A0A814P610), GPM918_LOCUS32793 (A0A815KH22), GPM918_LOCUS33330 (A0A815L9S2)
  6-phospho-D-glucono-1,5-lactone + H2O = 6-phospho-D-gluconate + H(+) [RHEA:12556]
Step 3 of 3: phosphogluconate dehydrogenase (NADP(+)-dependent, decarboxylating) (EC 1.1.1.44). Genes: GPM918_LOCUS3274 (A0A813SG97)
  6-phospho-D-gluconate + NADP(+) = D-ribulose 5-phosphate + CO2 + NADPH [RHEA:10116]

Not placed at a step:
Other members. Genes: GPM918_LOCUS23520 (A0A814W3E0), GPM918_LOCUS25463 (A0A814Z2A8)
